Organism: Tripterygium wilfordii
Source: MapMan bin assignment (PLAZA 5.0)

Genes assigned to this bin (4):
TWI12G0956, TWI75G0735, TWI38G0213, TWI36G0968

MapMan bin: Cellular respiration > glycolysis > cytosolic glycolysis > phosphofructokinase activities > pyrophosphate-dependent phosphofructokinase
Identifier: 2.1.1.1.2
Parent bin: Cellular respiration > glycolysis > cytosolic glycolysis > phosphofructokinase activities
